One subsystem of EMBL GEMs Nocardia mikamii NBRC 108933, a genome-scale metabolic model of Nocardia mikamii NBRC 108933: 16 reactions and 23 genes.
The model file names no subsystems; reactions are grouped by the subsystem or pathway that their identifiers have in BiGG, VMH, KEGG or MetaCyc, so a group may be only a fragment of its pathway.

- CoA + S Succinyldihydrolipoamide => Succinyl-CoA + Dihydrolipoamide in the cytosol. Oxoglutarate dehydrogenase (dihydrolipoamide S-succinyltransferase) (EC 2.3.1.61), encoded by WP_062999317.1.
- ATP + CoA + Succinate <=> ADP + Phosphate + Succinyl-CoA in the cytosol. Succinyl-CoA synthetase (ADP-forming) (EC 6.2.1.5), encoded by WP_062995856.1 and WP_062995858.1.
- 2-Demethylmenaquinol 8 + Fumarate => 2-Demethylmenaquinone 8 + Succinate in the cytosol. Fumarate reductase (EC 1.3.99.1), encoded by (WP_030513572.1 and WP_036498394.1 and WP_051024341.1 and WP_062994117.1) or (WP_030513572.1 and WP_051024341.1 and WP_062994117.1 and WP_062994987.1) or (WP_030513572.1 and WP_051024341.1 and WP_062994117.1 and WP_062994988.1).
- Fumarate + H2O <=> L-Malate in the cytosol. Fumarase (EC 4.2.1.2), encoded by WP_051024658.1 or WP_062995424.1.
- L-Malate + NAD+ <=> H+ + NADH + Oxaloacetate in the cytosol. Malate dehydrogenase (EC 1.1.1.37), encoded by WP_062997768.1.
- Acetyl-CoA + H2O + Oxaloacetate => Citrate + CoA + H+ in the cytosol. Citrate synthase (EC 2.3.3.3), encoded by WP_062994373.1 or WP_062997950.1 or WP_062999210.1 or WP_081879230.1.
- Citrate <=> Isocitrate in the cytosol. Aconitase (EC 4.2.1.3), encoded by WP_062996174.1.
- Cis-Aconitate + H2O <=> Isocitrate in the cytosol. Aconitase (half-reaction B, Isocitrate hydro-lyase) (EC 4.2.1.3), encoded by WP_062997938.1.
- Isocitrate + NADP+ <=> 2-Oxoglutarate + CO2 + NADPH in the cytosol. Isocitrate dehydrogenase (NADP) (EC 1.1.1.42), encoded by WP_030513542.1.
- 2-Oxoglutarate + H+ => CO2 + Succinic semialdehyde in the cytosol. 2 oxoglutarate decarboxylase (EC 4.1.1.71), encoded by WP_084512674.1.
- Citrate <=> Cis-Aconitate + H2O in the cytosol. Aconitase (half-reaction A, Citrate hydro-lyase) (EC 4.2.1.3), encoded by WP_062997938.1.
- Citrate => Acetate + Oxaloacetate in the cytosol. Citrate lyase (EC 4.1.3.6), encoded by WP_062995924.1.
- L-Malate + Ubiquinone-8 => Oxaloacetate + Ubiquinol-8 in the cytosol. Malate dehydrogenase (ubiquinone 8 as acceptor), encoded by WP_063000913.1.
- L-Malate + Menaquinone 8 => Menaquinol 8 + Oxaloacetate in the cytosol. Malate dehydrogenase (menaquinone 8 as acceptor), encoded by WP_063000913.1.
- Fumarate + Menaquinol 8 => Menaquinone 8 + Succinate in the cytosol. Fumarate reductase, encoded by (WP_030513572.1 and WP_036498394.1 and WP_051024341.1 and WP_062994117.1) or (WP_030513572.1 and WP_051024341.1 and WP_062994117.1 and WP_062994987.1) or (WP_030513572.1 and WP_051024341.1 and WP_062994117.1 and WP_062994988.1).
- FADH2 + Fumarate => FAD + Succinate in the cytosol. Succinate dehydrogenase (EC 1.3.5.1), encoded by WP_062997623.1 or (WP_030513572.1 and WP_036498394.1 and WP_051024341.1 and WP_062994117.1) or (WP_030513572.1 and WP_051024341.1 and WP_062994117.1 and WP_062994987.1) or (WP_030513572.1 and WP_051024341.1 and WP_062994117.1 and WP_062994988.1).

Genes: WP_062996174.1, WP_062997938.1, WP_062999317.1, WP_062995924.1, WP_062994373.1, WP_062997950.1, WP_062999210.1, WP_081879230.1, WP_030513572.1, WP_036498394.1, WP_051024341.1, WP_062994117.1, WP_062994987.1, WP_062994988.1, WP_051024658.1, WP_062995424.1, WP_030513542.1, WP_062997768.1, WP_063000913.1, WP_084512674.1, WP_062997623.1, WP_062995856.1, WP_062995858.1

Subsystem: Citric Acid Cycle